# RNA processing > pre-mRNA splicing > U2-type-intron-specific major spliceosome > U1 small nuclear ribonucleoprotein particle (snRNP) > protein factor (U1-70K)

Organism: Asparagus officinalis
Source: MapMan bin assignment (PLAZA 5.0)

Genes assigned to this bin (1):
- evm.TU.AsparagusV1_03.681.V1.1

Identifier: 16.2.1.1.1
Parent bin: RNA processing > pre-mRNA splicing > U2-type-intron-specific major spliceosome > U1 small nuclear ribonucleoprotein particle (snRNP)
